Pathway: Sulfur relay system - Candidatus Desulfobacillus denitrificans
KEGG pathway ddz04122
Organism: Candidatus Desulfobacillus denitrificans (Prokaryotes > Bacteria > Betaproteobacteria > Desulfobacillus)
Projected from a reference pathway through KEGG orthologs, so not all of it need apply to this organism.
Class: Genetic Information Processing > Folding, sorting and degradation

## Interactions and regulation (reference wiring, genes placed by orthology)
Key: -> activation, -| inhibition, => induced expression, =| repressed expression, --- binding, -+- dissociation, ..> indirect effect, -/- lost interaction, ... state change.
DSYM_14870 [iscS]/DSYM_14880 [iscS] -> DSYM_07530 [TST]/DSYM_07570 [TST]/DSYM_22700 [TST]
DSYM_14870 [iscS]/DSYM_14880 [iscS] -> DSYM_07500 [tusA]/DSYM_11270 [tusA]/DSYM_23050 [tusA]
DSYM_07500 [tusA]/DSYM_11270 [tusA]/DSYM_23050 [tusA] -> DSYM_11220 [tusD]
DSYM_11220 [tusD] -> DSYM_11210 [tusC]; DSYM_11290 [tusE]
DSYM_11290 [tusE] -> DSYM_08850 [mnmA] (binding/association)
DSYM_17680 [moaD] --- DSYM_04610 [moeB]
DSYM_17680 [moaD] -> DSYM_17670 [MOCS2B]
DSYM_14870 [iscS]/DSYM_14880 [iscS] -> DSYM_04610 [moeB]
DSYM_11200 [tusB] -> DSYM_11210 [tusC]

## Genes
DSYM_14870: cysteine desulfurase [K04487; EC 2.8.1.7]
DSYM_14880: IscS subfamily cysteine desulfurase [K04487; EC 2.8.1.7]
DSYM_07530: conserved hypothetical protein [K01011; EC 2.8.1.1, 2.8.1.2]
DSYM_07570: 3-mercaptopyruvate sulfurtransferase SseA [K01011; EC 2.8.1.1, 2.8.1.2]
DSYM_22700: sulfurtransferase [K01011; EC 2.8.1.1, 2.8.1.2]
DSYM_07500: conserved hypothetical protein [K04085; EC 2.8.1.-]
DSYM_11270: conserved hypothetical protein [K04085; EC 2.8.1.-]
DSYM_23050: preprotein translocase subunit TatC [K04085; EC 2.8.1.-]
DSYM_11200: sulfurtransferase complex subunit TusB [K07237]
DSYM_11210: sulfurtransferase complex subunit TusC [K07236]
DSYM_11220: sulfurtransferase complex subunit TusD [K07235; EC 2.8.1.-]
DSYM_11290: sulfur relay protein DsrC [K11179; EC 2.8.1.-]
DSYM_08850: tRNA 2-thiouridine(34) synthase MnmA [K00566; EC 2.8.1.13]
DSYM_17670: molybdopterin synthase catalytic subunit MoaE [K03635; EC 2.8.1.12]
DSYM_14680: GTP 3',8-cyclase MoaA [K03639; EC 4.1.99.22]
DSYM_17680: molybdopterin converting factor subunit 1 [K03636]
DSYM_04610: molybdopterin biosynthesis protein MoeB [K21029; EC 2.7.7.80]
DSYM_23280: cyclic pyranopterin monophosphate synthase MoaC [K03637; EC 4.6.1.17]
DSYM_04490: molybdopterin adenylyltransferase [K03831; EC 2.7.7.75]
DSYM_00720: thiamine biosynthesis protein ThiS [K03154]
